Protein lipoylation via exogenous pathway in Trichophyton benhamiae CBS 112371

Class: Protein modification. Proteins placed by automatic annotation (unreviewed entries).

Other members. Genes: ARB_00175 (D4AVG2)
